# Sulfur relay system - Thauera humireducens Piv1
KEGG pathway thau04122
Organism: Thauera humireducens Piv1 (Prokaryotes > Bacteria > Betaproteobacteria > Thauera)
Projected from a reference pathway through KEGG orthologs, so not all of it need apply to this organism.
Class: Genetic Information Processing > Folding, sorting and degradation

[Interactions and regulation (reference wiring, genes placed by orthology)]
  Key: -> activation, -| inhibition, => induced expression, =| repressed expression, --- binding, -+- dissociation, ..> indirect effect, -/- lost interaction, ... state change.
  iscS/nifS -> sseA/C4PIVTH_1116 [TST]
  iscS/nifS -> tusA
  moaD/C4PIVTH_0814 [moaD] --- moeB
  moaD/C4PIVTH_0814 [moaD] -> moaE
  iscS/nifS -> moeB

[Genes]
  iscS (C4PIVTH_3772): cysteine desulfurase [K04487; EC 2.8.1.7]
  nifS (C4PIVTH_3773): Cysteine desulfurase [K04487; EC 2.8.1.7]
  sseA (C4PIVTH_0323): putative 3-mercaptopyruvate sulfurtransferase [K01011; EC 2.8.1.1, 2.8.1.2]
  C4PIVTH_1116: Rhodanese [K01011; EC 2.8.1.1, 2.8.1.2]
  tusA (C4PIVTH_2487): Sulfur carrier protein TusA [K04085; EC 2.8.1.-]
  mnmA (C4PIVTH_0353): tRNA-specific 2-thiouridylase [K00566; EC 2.8.1.13]
  moaE (C4PIVTH_3395): molybdopterin synthase catalytic subunit [K03635; EC 2.8.1.12]
  moaA (C4PIVTH_3983): GTP 3',8-cyclase [K03639; EC 4.1.99.22]
  C4PIVTH_0814: Molybdopterin synthase sulfur carrier subunit [K03636]
  moaD (C4PIVTH_3394): molybdopterin synthase sulfur carrier subunit [K03636]
  moeB (C4PIVTH_2422): Molybdopterin-synthase adenylyltransferase [K21029; EC 2.7.7.80]
  moaC (C4PIVTH_2485): cyclic pyranopterin monophosphate synthase [K03637; EC 4.6.1.17]
  mog (C4PIVTH_2435): molybdopterin adenylyltransferase [K03831; EC 2.7.7.75]
  C4PIVTH_1249: Sulfur carrier protein ThiS [K03154]
